JAKMIP1
Organism: Homo sapiens
Evidence: text mining, prediction, high-throughput screens or automatic expansion of pathway diagrams; not curated as such by hand
Identifier: Q96N16
Protein name: Janus kinase and microtubule-interacting protein 1

Text-mined or predicted regulation:
Transcription factors without a cited paper, each regulates transcription of JAKMIP1: BACH1, NFE2L1, NFKB1, NFKB2, RELB, SMAD4, STAT5B [ReMap, DoRothEA confidence D]; CEBPA, CTCF, E2F4, ESR1, ETS1, FOS, FOXA1, GATA3, HNF4A, MITF, SOX2, STAT1, TFAP2C [PAZAR, DoRothEA confidence D]; EGR1 [HOCOMOCO, PAZAR, DoRothEA confidence C]